Organism: Eucalyptus grandis
Source: MapMan bin assignment (PLAZA 5.0)

Genes assigned to this bin (3):
- LOC104421291 (proteinaceous RNase P 2)
- LOC104436738 (proteinaceous RNase P 1, chloroplastic/mitochondrial)
- LOC104456002 (proteinaceous RNase P 1, chloroplastic/mitochondrial)

MapMan bin: RNA processing > ribonuclease activities > protein-only ribonuclease (RNase P)
Identifier: 16.6.2
Parent bin: RNA processing > ribonuclease activities
